# Enterobacter asburiae CAV1043

Carbohydrate-active enzymes of this genome, by CAZy family (locus or protein name [GenBank protein]).
Taxonomy ID: 61645
Lineage: cellular organisms; Bacteria; Pseudomonadati; Pseudomonadota; Gammaproteobacteria; Enterobacterales; Enterobacteriaceae; Enterobacter; Enterobacter cloacae complex
Glycoside Hydrolases (GH) in 122 proteins; GlycosylTransferases (GT) in 81 proteins; Carbohydrate Esterases (CE) in 10 proteins; Carbohydrate-Binding Modules (CBM) in 24 proteins

GH1 (11): AB190_01560 [AKK99331.1]; AB190_21590 [AKL03020.1]; AB190_09540 [AKL00809.1]; AB190_20860 [AKL02882.1]; AB190_22770 [AKL03230.1]; EI562_18135 [AZL64746.1]; EI562_19050 [AZL64911.1]; EI562_20340 [AZL65152.1]; EI562_13355 [AZL63892.1]; EI562_05930 [AZL62563.1]; EI562_21645 [AZL65388.1]
GH2 (5): AB190_05115 [AKK99977.1]; AB190_11345 (LacZ) [AKL01137.1]; AB190_23290 (LacZ) [AKL03321.1]; EI562_17535 [AZL64641.1]; EI562_07855 [AZL62903.1]
GH3 (6): AB190_01600 [AKK99339.1]; AB190_07955 [AKL03586.1]; AB190_07185 [AKL00367.1]; EI562_04305 [AZL66033.1]; EI562_03355 [AZL62089.1]; EI562_21685 (BglX) [AZL65396.1]
GH4 (6): AB190_07395 [AKL00407.1]; AB190_16055 [AKL02008.1]; AB190_22475 [AKL03176.1]; EI562_03585 [AZL62129.1]; EI562_13470 [AZL63915.1]; EI562_19975 [AZL65080.1]
GH5 (2): AB190_13605 [AKL01560.1]; EI562_10135 [AZL63325.1]
GH8 (4): AB190_17335 [AKL02237.1]; AB190_17375 [AKL02244.1]; EI562_14795 [AZL64152.1]; EI562_14840 [AZL66112.1]
GH13 (11): AB190_05020 [AKK99959.1]; AB190_04140 [AKK99801.1]; AB190_15390 (MalS) [AKL01883.1]; AB190_02435 [AKL03533.1]; AB190_13790 [AKL01591.1]; EI562_01370 [AZL61724.1]; EI562_00505 (TreY) [AZL61564.1]; EI562_22560 [AZL66186.1]; EI562_10360 (TreC) [AZL63363.1]; EI562_24255 [AZL65856.1]; EI562_12785 [AZL63793.1]
GH18+CBM5+CBM5 (1): AB190_09165 [AKL00738.1]
GH19 (2): AB190_07685 [AKL00461.1]; EI562_01170 [AZL61686.1]
GH19+CBM73 (2): AB190_09155 [AKL00736.1]; EI562_05550 [AZL62489.1]
GH20 (2): AB190_13770 [AKL01588.1]; EI562_10340 [AZL63360.1]
GH23 (8): AB190_03325 [AKK99655.1]; AB190_20635 (MltC) [AKL02838.1]; AB190_13045 [AKL01456.1]; AB190_22325 [AKL03147.1]; AB190_09160 [AKL00737.1]; EI562_17895 (MltC) [AZL66146.1]; EI562_19830 (MltF) [AZL65051.1]; EI562_05555 (IagB) [AZL62490.1]
GH23+CBM50+CBM50 (2): AB190_12090 (MltD) [AKL01279.1]; EI562_08590 [AZL63043.1]
GH24 (4): AB190_23970 [AKL03450.1]; EI562_02725 [AZL61975.1]; EI562_17105 [AZL64566.1]; EI562_06300 [AZL66044.1]
GH31 (4): AB190_09515 [AKL00804.1]; AB190_15740 [AKL01950.1]; EI562_13130 [AZL63857.1]; EI562_05905 [AZL62558.1]
GH32 (2): AB190_05170 [AKK99988.1]; EI562_00345 [AZL61535.1]
GH33 (1): AB190_04710 [AKK99904.1]
GH36 (4): AB190_16570 [AKL02102.1]; AB190_19135 [AKL02571.1]; EI562_16730 [AZL64496.1]; EI562_14000 [AZL64013.1]
GH37 (4): AB190_03345 (TreA) [AKK99659.1]; AB190_17445 (TreF) [AKL02257.1]; EI562_14915 (TreF) [AZL64170.1]; EI562_23455 [AZL65714.1]
GH38 (2): AB190_10105 [AKL00907.1]; EI562_06640 [AZL62685.1]
GH43 (2): AB190_12560 [AKL01363.1]; EI562_09060 [AZL63127.1]
GH43+CBM91 (2): AB190_13705 [AKL01576.1]; EI562_10260 [AZL63346.1]
GH65 (2): AB190_04175 [AKK99808.1]; EI562_24290 [AZL65863.1]
GH73 (3): AB190_08085 (FlgJ) [AKL00534.1]; AB190_15385 [AKL01882.1]; EI562_04440 (FlgJ) [AZL62291.1]
GH77 (2): AB190_17890 (MalQ) [AKL02341.1]; EI562_15330 [AZL64243.1]
GH102 (1): AB190_21180 (MltA) [AKL02940.1]
GH103 (2): AB190_21670 [AKL03036.1]; EI562_19130 [AZL64927.1]
GH105 (2): AB190_03025 [AKL03538.1]; EI562_22995 [AZL66193.1]
GH186 (4): AB190_08255 (MdoG) [AKL00565.1]; EI562_04605 [AZL66034.1]; AB190_04535 (MdoD) [AKK99869.1]; EI562_01305 [AZL61712.1]
GHnc (7): AB190_00905 (fragment) [AKK99203.1]; AB190_00585 [AKK99142.1]; AB190_16025 [AKL02002.1]; EI562_11265 [AZL63526.1]; EI562_13440 [AZL63909.1]; AB190_08000 [AKL00517.1]; EI562_04350 (YceG) [AZL62274.1]
GT2 (20): AB190_01840 [AKK99383.1]; AB190_01860 [AKK99387.1]; AB190_01040 [AKK99310.1]; AB190_05085 [AKK99971.1]; AB190_17740 [AKL02312.1]; AB190_15545 [AKL01912.1]; AB190_20455 [AKL02809.1]; AB190_15620 [AKL01926.1]; AB190_15590 [AKL01921.1]; AB190_15630 [AKL01928.1]; AB190_17665 [AKL02297.1]; AB190_08250 [AKL00564.1]; EI562_12935 [AZL63821.1]; EI562_21965 (WcaE) [AZL65446.1]; EI562_15190 [AZL64218.1]; EI562_00440 [AZL61551.1]; EI562_14830 [AZL64156.1]; EI562_03915 [AZL62192.1]; EI562_12980 [AZL63830.1]; EI562_13010 [AZL63835.1]
GT2+GT2 (1): AB190_01495 [AKK99306.1]
GT4 (14): AB190_01960 [AKK99406.1]; AB190_01915 [AKK99398.1]; AB190_01965 [AKK99407.1]; AB190_01885 [AKK99392.1]; AB190_15550 [AKL01913.1]; AB190_15610 [AKL01924.1]; AB190_15615 [AKL01925.1]; EI562_12940 [AZL63822.1]; EI562_21990 (WcaI) [AZL65451.1]; EI562_13000 [AZL63833.1]; EI562_22020 (WcaL) [AZL65457.1]; EI562_22080 [AZL65468.1]; EI562_13005 [AZL63834.1]; EI562_22085 [AZL65469.1]
GT5 (1): AB190_17845 (GlgA) [AKL02332.1]
GT9 (6): AB190_15580 [AKL01919.1]; AB190_15605 [AKL03629.1]; AB190_15575 [AKL01918.1]; EI562_12995 (RfaQ) [AZL63832.1]; EI562_12965 (RfaF) [AZL63827.1]; EI562_12970 (RfaC) [AZL63828.1]
GT19 (2): AB190_12240 (LpxB) [AKL01302.1]; EI562_08740 [AZL63065.1]
GT20 (2): AB190_02760 [AKK99545.1]; EI562_22875 [AZL65606.1]
GT25 (1): EI562_02035 [AZL61850.1]
GT26 (2): AB190_17050 [AKL02189.1]; EI562_14485 [AZL64102.1]
GT28 (2): AB190_12660 (MurG) [AKL01382.1]; EI562_09160 (MurG) [AZL63147.1]
GT30 (1): AB190_15625 [AKL01927.1]
GT35 (4): AB190_17885 [AKL02340.1]; AB190_17850 [AKL02333.1]; EI562_15325 [AZL64242.1]; EI562_15295 [AZL64236.1]
GT51 (6): AB190_17990 (MrcA) [AKL02359.1]; AB190_22490 [AKL03179.1]; AB190_18820 (MtgA) [AKL02513.1]; AB190_12395 (MrcB) [AKL01333.1]; EI562_15430 [AZL64262.1]; EI562_19990 [AZL65083.1]
GT56 (2): AB190_17040 [AKL02187.1]; EI562_14475 [AZL64100.1]
GT83 (2): AB190_17680 (ArnT) [AKL02300.1]; EI562_15130 [AZL64207.1]
GT107+GT107 (1): AB190_01070 [AKK99238.1]
GT119 (4): AB190_12665 [AKL01383.1]; EI562_09165 (FtsW) [AZL63148.1]; AB190_10445 [AKL00965.1]; EI562_06990 (RodA) [AZL62741.1]
GT120 (2): AB190_17045 [AKL02188.1]; EI562_14480 [AZL64101.1]
GT121 (3): AB190_15595 [AKL01922.1]; AB190_04935 [AKL03559.1]; EI562_00605 [AZL61582.1]
GTnc (5): AB190_01510 [AKK99309.1]; AB190_01850 [AKK99385.1]; AB190_01045 [AKK99234.1]; AB190_07660 [AKL00457.1]; EI562_21955 (WcaC) [AZL65444.1]
CE4 (2): AB190_08580 [AKL00625.1]; EI562_04960 (PuuE) [AZL62381.1]
CE4+GH153 (2): AB190_20460 (PgaB) [AKL02810.1]; EI562_17805 (PgaB) [AZL64688.1]
CE8 (1): AB190_09845 [AKL00865.1]
CE9 (3): AB190_10295 (NagA) [AKL00943.1]; AB190_19150 [AKL02574.1]; EI562_16745 (NagA) [AZL64499.1]
CE11 (2): AB190_12630 (LpxC) [AKL01376.1]; EI562_11420 [AZL63553.1]
CBM34+GH13 (2): AB190_11665 [AKL01198.1]; EI562_08175 [AZL62965.1]
CBM48+GH13 (6): AB190_05025 [AKK99960.1]; AB190_05015 [AKK99958.1]; AB190_17835 [AKL02330.1]; EI562_00510 (GlgX) [AZL61565.1]; EI562_00500 (TreZ) [AZL61563.1]; EI562_15280 (GlgX) [AZL64234.1]
CBM50 (7): AB190_02935 [AKK99580.1]; AB190_21435 (NlpD) [AKL02990.1]; AB190_20135 [AKL02752.1]; AB190_20940 [AKL02898.1]; EI562_18915 (NlpD) [AZL64885.1]; EI562_18205 [AZL64758.1]; EI562_23085 (MepM) [AZL65646.1]
CBMnc+GH13 (2): AB190_17830 [AKL03644.1]; EI562_15275 (GlgB) [AZL64233.1]